A KEGG organism pathway
Organism: Bactrocera dorsalis (oriental fruit fly) (Eukaryotes > Animals > Insects > Diptera)
Projected from a reference pathway through KEGG orthologs, so not all of it need apply to this organism.

## Interactions and regulation (reference wiring, genes placed by orthology)
Key: -> activation, -| inhibition, => induced expression, =| repressed expression, --- binding, -+- dissociation, ..> indirect effect, -/- lost interaction, ... state change.
mei-41 phosphorylates Fancm and FANCI
the complex of Usp1 + 105227546 [WDR48] -| Fancl
The complex of Fancm + Fancl + 105225284 [UBE2T] ubiquitinates FANCI and Fancd2
the complex of Blm + Top3alpha/Top3beta --- Fancm; RpA-70/RPA2/RPA3

## Genes
mei-41 (105234044): serine/threonine-protein kinase ATR [K06640; EC 2.7.11.1]
Fancm (105228187): uncharacterized protein LOC105228187 isoform X1 [K10896]
Fancl (105231847): E3 ubiquitin-protein ligase FANCL [K10606; EC 2.3.2.27]
105227546: WD repeat-containing protein 48 homolog [K15361]
Usp1 (105230938): uncharacterized protein LOC105230938 [K11832; EC 3.4.19.12]
105225284: uncharacterized protein LOC105225284 [K13960; EC 2.3.2.23]
FANCI (105228191): Fanconi anemia group I protein [K10895]
Fancd2 (105222134): Fanconi anemia group D2 protein isoform X1 [K10891]
105231683: DNA repair protein RAD51 homolog 3 [K10870]
spn-A (105231800): DNA repair protein RAD51 homolog 1 [K04482]
Mlh1 (105228073): DNA mismatch repair protein Mlh1 [K08734]
Pms2 (105230589): mismatch repair endonuclease PMS2 [K10858]
Rev1 (105230101): DNA repair protein Rev1 [K03515; EC 2.7.7.-]
DNApol-zeta (105222911): DNA polymerase zeta catalytic subunit [K02350; EC 2.7.7.7]
DNApol-eta (105227371): DNA polymerase eta [K03509; EC 2.7.7.7]
Top3alpha (105223670): DNA topoisomerase 3-alpha isoform X2 [K03165; EC 5.6.2.1]
Top3beta (105231998): DNA topoisomerase 3-beta [K03165; EC 5.6.2.1]
Blm (105230438): Bloom syndrome protein homolog [K10901; EC 5.6.2.4]
RpA-70 (105230989): replication protein A 70 kDa DNA-binding subunit isoform X1 [K07466]
RPA2 (105233996): replication protein A 32 kDa subunit [K10739]
RPA3 (105223503): uncharacterized protein LOC105223503 [K10740]
mus81 (105223058): crossover junction endonuclease MUS81 [K08991; EC 3.1.22.-]
mms4 (105229669): crossover junction endonuclease EME1 [K10882; EC 3.1.22.-]
mei-9 (105223535): DNA repair endonuclease XPF [K10848; EC 3.1.-.-]
Ercc1 (125778301): DNA excision repair protein ERCC-1 [K10849]
slx1 (105231538): structure-specific endonuclease subunit SLX1 homolog [K15078; EC 3.6.1.-]

Name of this pathway: Fanconi anemia pathway - Bactrocera dorsalis (oriental fruit fly)
KEGG pathway bdr03460
Class: Genetic Information Processing > Replication and repair
